Chorismate biosynthesis in Spirosoma telluris

Class: Metabolic intermediate biosynthesis. Proteins placed by automatic annotation (unreviewed entries).

Sub-pathway: chorismate from D-erythrose 4-phosphate and phosphoenolpyruvate
Step 3 of 7: 3-dehydroquinate dehydratase (EC 4.2.1.10). Genes: aroQ (HMF3257_03490, A0A327NEH4)
  3-dehydroquinate = 3-dehydroshikimate + H2O [RHEA:21096]
Step 6 of 7: 3-phosphoshikimate 1-carboxyvinyltransferase (EC 2.5.1.19). Genes: aroA (HMF3257_35590, A0A327NU46)
  3-phosphoshikimate + phosphoenolpyruvate = 5-O-(1-carboxyvinyl)-3-phosphoshikimate + phosphate [RHEA:21256]
Step 7 of 7: chorismate synthase (EC 4.2.3.5). Genes: aroC (HMF3257_22150, A0A327NN21)
  5-O-(1-carboxyvinyl)-3-phosphoshikimate = chorismate + phosphate [RHEA:21020]
